(R)-pantothenate biosynthesis in Flavobacterium fluviale

Class: Cofactor biosynthesis. Proteins placed by automatic annotation (unreviewed entries).

Sub-pathway: (R)-pantoate from 3-methyl-2-oxobutanoate
Step 1 of 2: 3-methyl-2-oxobutanoate hydroxymethyltransferase (EC 2.1.2.11). Genes: panB (HYN86_19390, A0A344LXJ0)
  (6R)-5,10-methylene-5,6,7,8-tetrahydrofolate + 3-methyl-2-oxobutanoate + H2O = 2-dehydropantoate + (6S)-5,6,7,8-tetrahydrofolate [RHEA:11824]

Sub-pathway: beta-alanine from L-aspartate
Step 1 of 1: aspartate 1-decarboxylase (EC 4.1.1.11). Genes: panD (HYN86_03770, A0A344LPC3)
  L-aspartate + H(+) = beta-alanine + CO2 [RHEA:19497]

Sub-pathway: (R)-pantothenate from (R)-pantoate and beta-alanine
Step 1 of 1: pantoate--beta-alanine ligase (AMP-forming) (EC 6.3.2.1). Genes: panC (HYN86_03765, A0A344LPC2)
  (R)-pantoate + beta-alanine + ATP = (R)-pantothenate + AMP + diphosphate + H(+) [RHEA:10912]
